Organism: Triticum aestivum
Source: PlantRegMap (part 13 of 15)

Genes with the motif in their promoter, continued:
Traes_6BL_DD840863A Traes_6BL_DDF280375 Traes_6BL_DF9519C97 Traes_6BL_DFC6BCABB Traes_6BL_E02C30F62 Traes_6BL_E1793636C Traes_6BL_E184FA5D4 Traes_6BL_E1ACF4A90 Traes_6BL_E1FB99DBD Traes_6BL_E486D0E41 Traes_6BL_E4BD22598 Traes_6BL_E617C99CA Traes_6BL_E9622C21E Traes_6BL_EA6409F38 Traes_6BL_EB62B28F2 Traes_6BL_EC01CBE97 Traes_6BL_EEB8BBB6B Traes_6BL_EF6C2E2EA1 Traes_6BL_EF91BC921 Traes_6BL_EFAF71592 Traes_6BL_F2603DC80 Traes_6BL_F39EFB0151 Traes_6BL_F4B9B9B53 Traes_6BL_F6A7F9478 Traes_6BL_F6B73DE38
Traes_6BL_F8C959DDF Traes_6BL_F9B204152 Traes_6BL_F9C5225EC Traes_6BL_F9F065E7F Traes_6BL_FAF0D3449 Traes_6BL_FB874195D Traes_6BL_FBAB7B43C Traes_6BL_FC4D5F8FF Traes_6BL_FC5E3E382 Traes_6BL_FC9ABCD02 Traes_6BL_FFD1C6858 Traes_6BS_00D344B61 Traes_6BS_02267D6FC Traes_6BS_02D0630AD Traes_6BS_02E6D8921 Traes_6BS_02FE3BE3F Traes_6BS_05C802A5A Traes_6BS_067F0357E Traes_6BS_0713FA0D8 Traes_6BS_09E48B2F6 Traes_6BS_0A38324FC Traes_6BS_0EB08434B Traes_6BS_101A50628 Traes_6BS_107E13F41 Traes_6BS_132045B86
Traes_6BS_148233785 Traes_6BS_15113A66E Traes_6BS_164489154 Traes_6BS_1668BA98C Traes_6BS_19784BBEF Traes_6BS_19C784B36 Traes_6BS_1E297BB49 Traes_6BS_2024F2536 Traes_6BS_212FA2BAF Traes_6BS_215AB5FF8 Traes_6BS_21ED7AD44 Traes_6BS_2291F7F98 Traes_6BS_262C70465 Traes_6BS_262C704651 Traes_6BS_262C704652 Traes_6BS_28B161277 Traes_6BS_2A208D615 Traes_6BS_2AC1BC85E Traes_6BS_2D1CA1D4F Traes_6BS_348308070 Traes_6BS_34ACC353F Traes_6BS_34AECFCAB Traes_6BS_3514380C6 Traes_6BS_35541A9C1 Traes_6BS_388F72032
Traes_6BS_3937F041C Traes_6BS_3A0B8082F Traes_6BS_3A92B17F0 Traes_6BS_3B9D2B9F5 Traes_6BS_3CA3948CC Traes_6BS_3DA6B7806 Traes_6BS_40260C234 Traes_6BS_4096A4D3A Traes_6BS_40E235372 Traes_6BS_4258B1573 Traes_6BS_429A77135 Traes_6BS_43C7643F7 Traes_6BS_4422D6A50 Traes_6BS_444F0E79E Traes_6BS_44C94EF7A Traes_6BS_460814030 Traes_6BS_4698671B3 Traes_6BS_46DF90FE7 Traes_6BS_4A645EB4B Traes_6BS_4B40F6372 Traes_6BS_4B49621A7 Traes_6BS_4B561CD21 Traes_6BS_4C1256D0E Traes_6BS_4CA215D31 Traes_6BS_4E6E57FEB
Traes_6BS_4F47E0700 Traes_6BS_52F974D70 Traes_6BS_5320E59A6 Traes_6BS_53CFD309C Traes_6BS_53FFA3D5B Traes_6BS_548A7D43C Traes_6BS_5500E7783 Traes_6BS_562B6463D Traes_6BS_56A7B216D Traes_6BS_5750B6593 Traes_6BS_5A77A3321 Traes_6BS_5DFA1C941 Traes_6BS_5EFD2BB72 Traes_6BS_60296C238 Traes_6BS_6098E9514 Traes_6BS_6311CB06E Traes_6BS_63501534A Traes_6BS_640931130 Traes_6BS_64BFB1CE6 Traes_6BS_65484B795 Traes_6BS_678D90F4F Traes_6BS_682497935 Traes_6BS_6AD4D0459 Traes_6BS_6E43FD28C Traes_6BS_6F8B79003
Traes_6BS_70385D0E0 Traes_6BS_71D256FA4 Traes_6BS_7404F6F2D Traes_6BS_74C0DBFDA Traes_6BS_763DBF311 Traes_6BS_779505481 Traes_6BS_77C8E7026 Traes_6BS_77CF501B1 Traes_6BS_77D8DE4BC Traes_6BS_780B196CE Traes_6BS_7889E6688 Traes_6BS_7C28F07CE Traes_6BS_7CE124404 Traes_6BS_7D38CC007 Traes_6BS_7D81B5DE8 Traes_6BS_7E9D59A18 Traes_6BS_7EBEE9566 Traes_6BS_7FB8C0073 Traes_6BS_80E76164B Traes_6BS_822B4BCDC Traes_6BS_843505CB3 Traes_6BS_8435B346B Traes_6BS_84549CB3E Traes_6BS_86336D977 Traes_6BS_8710F1CEE
Traes_6BS_87381C857 Traes_6BS_875531353 Traes_6BS_89A33174B Traes_6BS_8B51C6B9A Traes_6BS_8DB7678BC Traes_6BS_8EC4D2443 Traes_6BS_8FD706381 Traes_6BS_8FE08E173 Traes_6BS_9026A429E Traes_6BS_918A7F9A7 Traes_6BS_9190A139B Traes_6BS_93BD2E0D0 Traes_6BS_940574472 Traes_6BS_94E56D120 Traes_6BS_9699B4656 Traes_6BS_98EC1CC44 Traes_6BS_9A9B26465 Traes_6BS_9ADFB4327 Traes_6BS_9B5E0D636 Traes_6BS_9B8375BD6 Traes_6BS_9BDAEC739 Traes_6BS_9C3CCC2C1 Traes_6BS_9D52B9A62 Traes_6BS_9F3125299 Traes_6BS_A0D0A76CD
Traes_6BS_A10A2BD5E Traes_6BS_A1E237A11 Traes_6BS_A1E9A2BC9 Traes_6BS_A3926FE2E Traes_6BS_A392958FC Traes_6BS_A462CA491 Traes_6BS_A526CA5C2 Traes_6BS_A6B78A507 Traes_6BS_A80520954 Traes_6BS_A8F700C75 Traes_6BS_AA1E9D2FB Traes_6BS_AA30AA645 Traes_6BS_AB8E37004 Traes_6BS_AC208C8AA Traes_6BS_AD1AE3C44 Traes_6BS_B045E76E7 Traes_6BS_B2F666D2C Traes_6BS_B59D85BB7 Traes_6BS_B672A7EA8 Traes_6BS_B859ED41D Traes_6BS_B86277266 Traes_6BS_BDD764DA6 Traes_6BS_BE99D0C9A Traes_6BS_BEE0205A4 Traes_6BS_C248ED41A
Traes_6BS_C2517ED5B Traes_6BS_C42F5535F Traes_6BS_C4D549693 Traes_6BS_C58795CA4 Traes_6BS_C59326A9D Traes_6BS_C73BCAF43 Traes_6BS_C9A6CC75D Traes_6BS_CA8516D45 Traes_6BS_CA8A95031 Traes_6BS_CC20739DE Traes_6BS_CC542CEA1 Traes_6BS_CC5D0AE13 Traes_6BS_CDF98F11F Traes_6BS_CFDEED452 Traes_6BS_D1779449D Traes_6BS_D285C4054 Traes_6BS_D322B8C7E Traes_6BS_D49FE8152 Traes_6BS_D600A8DCD Traes_6BS_D6A827CDC Traes_6BS_DAB9EEDF4 Traes_6BS_DC3A58192 Traes_6BS_DD0A915FA Traes_6BS_DF2876DB6 Traes_6BS_DF3D82D2B
Traes_6BS_DF3D82D2B1 Traes_6BS_DF44499A6 Traes_6BS_DFDE99681 Traes_6BS_E15E34B4C Traes_6BS_E1EE5FA4A1 Traes_6BS_E28B54543 Traes_6BS_E2D8F14C3 Traes_6BS_E3FC7BD62 Traes_6BS_E41797761 Traes_6BS_E63E326DB Traes_6BS_E7B5EA9E0 Traes_6BS_E98E40714 Traes_6BS_EBCBE34CC Traes_6BS_EC337C730 Traes_6BS_ED26EBC6C Traes_6BS_ED7D8307C Traes_6BS_EF15CD958 Traes_6BS_F0D0B2F85 Traes_6BS_F1B3DBB60 Traes_6BS_F233B83DA Traes_6BS_F2AAE1A28 Traes_6BS_F3A0C6531 Traes_6BS_F44D1A710 Traes_6BS_F567031A4 Traes_6BS_F61A12118
Traes_6BS_F64F86707 Traes_6BS_F73222606 Traes_6BS_F7467724F Traes_6BS_F74C5C315 Traes_6BS_F8CB48479 Traes_6BS_FA680DDA0 Traes_6BS_FAF0D3449 Traes_6BS_FC1B0527B Traes_6BS_FC2CB372F Traes_6BS_FC4D5F8FF Traes_6BS_FE3342429 Traes_6BS_FFACFB6AA1 Traes_6BS_FFAD6AAFB Traes_6DL_00F4706DF Traes_6DL_01F3190F8 Traes_6DL_0237CB888 Traes_6DL_04138FE4F Traes_6DL_0472B37E4 Traes_6DL_0472B37E41 Traes_6DL_0556AF211 Traes_6DL_066298459 Traes_6DL_079C2F13D Traes_6DL_095F545B8 Traes_6DL_0A59B823C Traes_6DL_0CE0B6493
Traes_6DL_0DB1C44F9 Traes_6DL_0E28BDBD3 Traes_6DL_0FE2EF8A9 Traes_6DL_1047A9614 Traes_6DL_10926529D Traes_6DL_1135F875F Traes_6DL_119F2A402 Traes_6DL_12B38D99E Traes_6DL_132CCCDA3 Traes_6DL_136DE13FB Traes_6DL_13703732A Traes_6DL_147BFB8FF Traes_6DL_14AD5D141 Traes_6DL_15E5D260B Traes_6DL_165369544 Traes_6DL_1789B51FA Traes_6DL_17B0784C6 Traes_6DL_181DE87D6 Traes_6DL_18A36EF0F Traes_6DL_190FBCEF8 Traes_6DL_191355029 Traes_6DL_1ABE78799 Traes_6DL_1AEA7B869 Traes_6DL_1B3FC466A Traes_6DL_1BAFABCC2
Traes_6DL_1C1818E54 Traes_6DL_1CCB8CC4B Traes_6DL_1CCB8CC4B1 Traes_6DL_1CD588FC1 Traes_6DL_1D288651B Traes_6DL_1EC4A77EE Traes_6DL_1EF30A89C Traes_6DL_1FD00AF99 Traes_6DL_20F7FE90D Traes_6DL_21FCA7C5E Traes_6DL_2294244E3 Traes_6DL_22C536081 Traes_6DL_22D41559D Traes_6DL_249028825 Traes_6DL_2490288251 Traes_6DL_24CA389BD Traes_6DL_260FEA8481 Traes_6DL_262C70465 Traes_6DL_2681D03BD Traes_6DL_26D3F97D7 Traes_6DL_26DDCA106 Traes_6DL_2740447F0 Traes_6DL_275FA4D5F Traes_6DL_293DFE0EE Traes_6DL_2B2072B70
Traes_6DL_2BBE97178 Traes_6DL_2C6C1C323 Traes_6DL_2E798DCCC Traes_6DL_2EC6B5AB9 Traes_6DL_2F10CE849 Traes_6DL_2FAFF5EBD Traes_6DL_3019F176A Traes_6DL_311F47955 Traes_6DL_31426544C Traes_6DL_33CEA818C Traes_6DL_33D6C65AB Traes_6DL_340B35395 Traes_6DL_3426B36CD Traes_6DL_3447CB76A Traes_6DL_344801A23 Traes_6DL_36006E6FD Traes_6DL_36529FEF2 Traes_6DL_365810E65 Traes_6DL_368664EA1 Traes_6DL_36ED21699 Traes_6DL_37223B8F8 Traes_6DL_38F362E57 Traes_6DL_390A74340 Traes_6DL_39276DDB6 Traes_6DL_3A42E1C80
Traes_6DL_3B9E63F04 Traes_6DL_3BC4F011C Traes_6DL_3BCB83718 Traes_6DL_3BE47318E Traes_6DL_3DDEE9706 Traes_6DL_3E32C59D2 Traes_6DL_3EB3F8CC3 Traes_6DL_3ED4C3974 Traes_6DL_3F02A22E2 Traes_6DL_3FDD299D1 Traes_6DL_40260C234 Traes_6DL_4196D1C2B Traes_6DL_41E77A3BA Traes_6DL_42BD5F486 Traes_6DL_436C56DBB Traes_6DL_43C7643F73 Traes_6DL_43D828CDE Traes_6DL_45112D17D Traes_6DL_452EBA488 Traes_6DL_459FEB335 Traes_6DL_461005316 Traes_6DL_462902BC5 Traes_6DL_462B81DA2 Traes_6DL_464F27881 Traes_6DL_491D1C303
Traes_6DL_4C48A6567 Traes_6DL_4C7745713 Traes_6DL_4CD7E2BBE Traes_6DL_4D72B0FD5 Traes_6DL_4F7ACC01F Traes_6DL_50A428EB9 Traes_6DL_50C15DF89 Traes_6DL_519260702 Traes_6DL_5261C8B0B Traes_6DL_53A06CDBF Traes_6DL_53C8D0FAA Traes_6DL_5410C72C7 Traes_6DL_544E9B95C Traes_6DL_545C1C827 Traes_6DL_5547C0638 Traes_6DL_555CC5E1E Traes_6DL_556675019 Traes_6DL_557D70172 Traes_6DL_568959636 Traes_6DL_5A6BA7845 Traes_6DL_5BA85C611 Traes_6DL_5C7756C31 Traes_6DL_5CA0A526A Traes_6DL_5D47DC487 Traes_6DL_5D66909A0
Traes_6DL_5EC94FF45 Traes_6DL_5F4133EF4 Traes_6DL_6055CD952 Traes_6DL_61259605F Traes_6DL_6149F16FF Traes_6DL_617D44667 Traes_6DL_6254D3D64 Traes_6DL_63F419296 Traes_6DL_647D4C6AE Traes_6DL_64EDA85A0 Traes_6DL_65AB15A4C Traes_6DL_65C77E3BA Traes_6DL_6836D90E0 Traes_6DL_69B5CEDE0 Traes_6DL_6B6883C04 Traes_6DL_6C1ACB92E Traes_6DL_6CD3FD566 Traes_6DL_6CD571A59 Traes_6DL_6CD63E299 Traes_6DL_6CE682354 Traes_6DL_6D009A115 Traes_6DL_6EC4546ED Traes_6DL_6EC763C47 Traes_6DL_6ECA1C65F Traes_6DL_709D2230C
Traes_6DL_70D3C8C38 Traes_6DL_710F6519F Traes_6DL_71C7D368A Traes_6DL_72A70B0D8 Traes_6DL_732D674AD Traes_6DL_738E8D42A Traes_6DL_743B2910D Traes_6DL_75468CCAB Traes_6DL_762930872 Traes_6DL_767365005 Traes_6DL_7865543E0 Traes_6DL_7892214C8 Traes_6DL_7924D069A Traes_6DL_798ECBDE2 Traes_6DL_79FE961B3 Traes_6DL_7D596276D Traes_6DL_7DF0CA833 Traes_6DL_7E7208AB6 Traes_6DL_7F2175923 Traes_6DL_7FFCFE6B2 Traes_6DL_802B0691E Traes_6DL_806A04366 Traes_6DL_829A90468 Traes_6DL_829AD2C16 Traes_6DL_832F492CB
Traes_6DL_8348C51D7 Traes_6DL_839F38473 Traes_6DL_8441D575B Traes_6DL_85DFCECB1 Traes_6DL_86630561A Traes_6DL_876082235 Traes_6DL_878B1A04B Traes_6DL_87C2CC844 Traes_6DL_88523F847 Traes_6DL_885B97D07 Traes_6DL_88C59126B Traes_6DL_88C59126B1 Traes_6DL_890E68187 Traes_6DL_89F7A3672 Traes_6DL_8A1342D56 Traes_6DL_8A28437E1 Traes_6DL_8B1038920 Traes_6DL_8C4A14CEB Traes_6DL_8C5C24A39 Traes_6DL_8C9332DE8 Traes_6DL_8D3AF7514 Traes_6DL_8D3F996F5 Traes_6DL_8D7836773 Traes_6DL_8DB7678BC Traes_6DL_8DC0E4ACF1
Traes_6DL_8DE72EF59 Traes_6DL_8E875620A Traes_6DL_8ECBBC867 Traes_6DL_9010B3104 Traes_6DL_9026A429E Traes_6DL_90AF91F23 Traes_6DL_90C72AE92 Traes_6DL_90C88ED81 Traes_6DL_90D162207 Traes_6DL_9162B94AC Traes_6DL_925C3305A Traes_6DL_92B3B176F Traes_6DL_93B0729F2 Traes_6DL_93CA86D99 Traes_6DL_94DCF0B70 Traes_6DL_94E56D120 Traes_6DL_94F1C2137 Traes_6DL_961C48C54 Traes_6DL_965B767A7 Traes_6DL_96607C4DD Traes_6DL_97835A538 Traes_6DL_9872F14C6 Traes_6DL_99FFA6BF9 Traes_6DL_9A7085C4E Traes_6DL_9AD655CD3
Traes_6DL_9B3F464C91 Traes_6DL_9B4BD06C9 Traes_6DL_9C29DEC89 Traes_6DL_9DB515FBE Traes_6DL_9FA2A65AB Traes_6DL_9FC9C02351 Traes_6DL_9FD175FD5 Traes_6DL_A09DB479A Traes_6DL_A16ADEA1E Traes_6DL_A20148997 Traes_6DL_A2F962052 Traes_6DL_A371A79DF Traes_6DL_A392958FC Traes_6DL_A3D64C39C Traes_6DL_A526CA5C2 Traes_6DL_A5BB74488 Traes_6DL_A620357BE Traes_6DL_A63CF8CEB Traes_6DL_A8965F6FB Traes_6DL_A93FDD511 Traes_6DL_A9902BA1E Traes_6DL_A9DD8EEDB Traes_6DL_AA5224316 Traes_6DL_AB1696E32 Traes_6DL_ABC03E40F
Traes_6DL_AC697D1DD Traes_6DL_ACD73BD7F Traes_6DL_ADDAFE535 Traes_6DL_AF092963E Traes_6DL_AF5A93C83 Traes_6DL_AF7A7A45B Traes_6DL_B03FAFDA0 Traes_6DL_B09D2132E Traes_6DL_B117F7AC4 Traes_6DL_B25D01F8D Traes_6DL_B2B9FE28C Traes_6DL_B2B9FE28C1 Traes_6DL_B2B9FE28C2 Traes_6DL_B3D45CAE0 Traes_6DL_B3FFF94B1 Traes_6DL_B52A6C84E Traes_6DL_B6183A4AF Traes_6DL_B765A2DEC Traes_6DL_B78A92435 Traes_6DL_B7D1F212A Traes_6DL_B7D3994AF Traes_6DL_B7FB8A787 Traes_6DL_B81617673 Traes_6DL_B97A56257 Traes_6DL_B99395E69
Traes_6DL_B9F81F7EC Traes_6DL_BA5FBFD7E Traes_6DL_BAAF84349 Traes_6DL_BAD5B9DD2 Traes_6DL_BB827D6A4 Traes_6DL_BC91B5A5E Traes_6DL_BC96FBEE2 Traes_6DL_BD49C3B26 Traes_6DL_BDCC88E10 Traes_6DL_BDE16BC4F Traes_6DL_C00712716 Traes_6DL_C035E2EAB Traes_6DL_C12E32A60 Traes_6DL_C19D38605 Traes_6DL_C1AECCFF5 Traes_6DL_C1C8B54BF Traes_6DL_C2517ED5B Traes_6DL_C318F67AD Traes_6DL_C31C517B3 Traes_6DL_C3EF1F678 Traes_6DL_C44C0B6EF Traes_6DL_C4DC2B23A Traes_6DL_C52869C1B Traes_6DL_C77D5A6DB Traes_6DL_C9FEB9A0D
Traes_6DL_CAEE80DA0 Traes_6DL_CC4F209FA Traes_6DL_CE987E811 Traes_6DL_CF7D4D7CA Traes_6DL_CF8556BD9 Traes_6DL_CF98F2912 Traes_6DL_D07B8F23E Traes_6DL_D1C9CE275 Traes_6DL_D29E210A1 Traes_6DL_D3FD52B03 Traes_6DL_D405BA1A1 Traes_6DL_D4715B586 Traes_6DL_D582C5427 Traes_6DL_D64EBC752 Traes_6DL_D6D7A8220 Traes_6DL_D6EA8F737 Traes_6DL_D722B6E13 Traes_6DL_D78FDB297 Traes_6DL_D7A4A51CE Traes_6DL_D830EA2BF Traes_6DL_D86C86CEF Traes_6DL_D8AC3074C Traes_6DL_D9A94A0F1 Traes_6DL_DA3DF4D66 Traes_6DL_DA90E9E9F
Traes_6DL_DAD9A550C Traes_6DL_DB1546316 Traes_6DL_DB4DDFB82 Traes_6DL_DB4DDFB821 Traes_6DL_DBC111365 Traes_6DL_DC91E760F Traes_6DL_DCE081922 Traes_6DL_DF084B211 Traes_6DL_DF3D4FE6A Traes_6DL_DF3D82D2B Traes_6DL_DF44499A6 Traes_6DL_E00D38C9D Traes_6DL_E1CEB78EC Traes_6DL_E39B237D4 Traes_6DL_E4826359D Traes_6DL_E5B230C1E Traes_6DL_E7AB8D99E Traes_6DL_E80867546 Traes_6DL_E87AAC6B3 Traes_6DL_E92F1722C Traes_6DL_E94E61546 Traes_6DL_EAE50C5DD Traes_6DL_EAF694645 Traes_6DL_EC95AC355 Traes_6DL_ED39B0BC0
Traes_6DL_EDF65C4F2 Traes_6DL_EE21B78FE Traes_6DL_EEB8BBB6B Traes_6DL_EEF108310 Traes_6DL_EEF520CBE Traes_6DL_EF6CD10ED Traes_6DL_EF6D5D4FA Traes_6DL_EFFCA5F6F Traes_6DL_F11C3C833 Traes_6DL_F17780DD5 Traes_6DL_F22923A16 Traes_6DL_F2CADEFF6 Traes_6DL_F3C21B634 Traes_6DL_F504536D5 Traes_6DL_F5C1697EC Traes_6DL_F61A12118 Traes_6DL_F65A319B4 Traes_6DL_F7F5E536B Traes_6DL_F93CD32E9 Traes_6DL_F9589C62A Traes_6DL_F96912A2F Traes_6DL_F9EE22C9F Traes_6DL_FA4DA04E8 Traes_6DL_FC4D5F8FF Traes_6DL_FC5CFB787
Traes_6DL_FCB10351C Traes_6DL_FD43A9DA1 Traes_6DL_FD8A6A45F Traes_6DS_0077155BE Traes_6DS_03E1D67EF Traes_6DS_04753421E Traes_6DS_04753421E1 Traes_6DS_0515A0974 Traes_6DS_086988A37 Traes_6DS_09DDF826F Traes_6DS_0A63BBC50 Traes_6DS_0A9DA46CE Traes_6DS_0AA8FD567 Traes_6DS_0CAC4B5FF Traes_6DS_0D5C6C3E7 Traes_6DS_0FE79FF07 Traes_6DS_10AF3149F Traes_6DS_10AF3149F1 Traes_6DS_10B6A47F0 Traes_6DS_11950724B Traes_6DS_11E957F4D Traes_6DS_121CC2DA9 Traes_6DS_12D7C074E Traes_6DS_13341BF3C Traes_6DS_13E7328BE
Traes_6DS_14693D23C Traes_6DS_148233785 Traes_6DS_1663A52241 Traes_6DS_1854119F9 Traes_6DS_188C0F26E Traes_6DS_1A1B9F4BE Traes_6DS_1B55E0233 Traes_6DS_1C67D9765 Traes_6DS_1C754D431 Traes_6DS_1DEB9EA6F Traes_6DS_1DEF30199 Traes_6DS_1E1A89D33 Traes_6DS_1F041B04E Traes_6DS_1F5DC9F0E Traes_6DS_2044B9282 Traes_6DS_20690B9A7 Traes_6DS_20EDBB752 Traes_6DS_211935E65 Traes_6DS_2249907AB Traes_6DS_2280DBF6D Traes_6DS_234FD9886 Traes_6DS_24FAAA156 Traes_6DS_262C70465 Traes_6DS_262C704651 Traes_6DS_262C704652
Traes_6DS_26F885FEC Traes_6DS_273359FB6 Traes_6DS_28A840B35 Traes_6DS_2B4DD9F90 Traes_6DS_2B6F86A1B Traes_6DS_2B6F86A1B1 Traes_6DS_2BAD7A60A Traes_6DS_2D5421B49 Traes_6DS_2DEEF3CA7 Traes_6DS_2E2FF9774 Traes_6DS_322D04736 Traes_6DS_3629F9CE0 Traes_6DS_364056674 Traes_6DS_387B6DB32 Traes_6DS_3B68FB2E1 Traes_6DS_3B68FB2E11 Traes_6DS_3B68FB2E12 Traes_6DS_3E2DF5778 Traes_6DS_3F14D5A86 Traes_6DS_3F20879F8 Traes_6DS_3FAE13B32 Traes_6DS_3FB5A7717 Traes_6DS_4092ABCFB Traes_6DS_417CC478D Traes_6DS_43372C0A6
Traes_6DS_436016F7E Traes_6DS_43C7643F7 Traes_6DS_43F7E29BC Traes_6DS_441638371 Traes_6DS_44B788E2B Traes_6DS_45417CBA9 Traes_6DS_458EE1895 Traes_6DS_48337A953 Traes_6DS_4B92712B4 Traes_6DS_4DB6B70AD Traes_6DS_4DD2D9807 Traes_6DS_4EF69F6E8 Traes_6DS_4F8C29115 Traes_6DS_50C17FF00 Traes_6DS_50E0A27BF Traes_6DS_519BB2BCD Traes_6DS_52C0ACEDB Traes_6DS_5320E59A6 Traes_6DS_53B15C3C4 Traes_6DS_548140E5A Traes_6DS_5631CF5E5 Traes_6DS_56E507B6D Traes_6DS_573CAD5E0 Traes_6DS_5878FA87F Traes_6DS_5956D7517
Traes_6DS_5CD55B199 Traes_6DS_5D692576D Traes_6DS_5DB465A4F Traes_6DS_5E1541EAD Traes_6DS_5F85B417A Traes_6DS_5FFD0255F Traes_6DS_60FD782AC Traes_6DS_625020012 Traes_6DS_631530355 Traes_6DS_6390FBCBB Traes_6DS_642B215C8 Traes_6DS_6AA26AEEA Traes_6DS_6D7CFD33D Traes_6DS_6FC3A227E Traes_6DS_73BAB37D3 Traes_6DS_75FBA22D7 Traes_6DS_77038429A Traes_6DS_773E12B84 Traes_6DS_780824F8F Traes_6DS_7CB4268F9 Traes_6DS_7CDD864C9 Traes_6DS_7D47E7815 Traes_6DS_7E41AE965 Traes_6DS_7ECADBFD1 Traes_6DS_8226AF580
Traes_6DS_8256EE3C5 Traes_6DS_82C5378A6 Traes_6DS_842054E13 Traes_6DS_8436285E5 Traes_6DS_84549CB3E Traes_6DS_84B68884C Traes_6DS_850F8193A Traes_6DS_863EF220D Traes_6DS_87860878F Traes_6DS_87D783E1C Traes_6DS_880D0382B Traes_6DS_89224B2D5 Traes_6DS_8964D774C Traes_6DS_8A0136580 Traes_6DS_8BA7E1972 Traes_6DS_8C1FC076E Traes_6DS_8D580A93D Traes_6DS_8D90F8B10 Traes_6DS_8DB7678BC Traes_6DS_8ECFF401E Traes_6DS_90A627C3F Traes_6DS_91AFBD070 Traes_6DS_92DA5EA68 Traes_6DS_92E3C3B7E Traes_6DS_93BB2328E
Traes_6DS_948258DD9 Traes_6DS_94E56D120 Traes_6DS_97A54468E Traes_6DS_97A54468E1 Traes_6DS_98585F07B Traes_6DS_98BC34937 Traes_6DS_9A88867AD Traes_6DS_9A9B26465 Traes_6DS_9B07F3E56 Traes_6DS_9B5CD1EED Traes_6DS_9C35A22D9 Traes_6DS_9E854E701 Traes_6DS_9ED841904 Traes_6DS_9EE760200 Traes_6DS_A4316050C Traes_6DS_A52DF7FE4 Traes_6DS_AA14DE460 Traes_6DS_AB999987D Traes_6DS_ABE5AD567 Traes_6DS_AC29184D0 Traes_6DS_AD8A45E1C Traes_6DS_ADB19C6E6 Traes_6DS_AF0FB42BE Traes_6DS_AFAE5B1B6 Traes_6DS_B6E53FECE
Traes_6DS_B72174801 Traes_6DS_B73B70A62 Traes_6DS_B73BE95F4 Traes_6DS_B85E4EA94 Traes_6DS_B8C02D9BB Traes_6DS_B8E4EAAB5 Traes_6DS_B9370DB9A Traes_6DS_B99EF3F73 Traes_6DS_BA27E8800 Traes_6DS_BA6DAAB14 Traes_6DS_BA96516A5 Traes_6DS_BBF9D74E5 Traes_6DS_BC326EC16 Traes_6DS_BC39F2DDC Traes_6DS_BCE24BE99 Traes_6DS_BE3605A23 Traes_6DS_BFC4E8660 Traes_6DS_C016D69ED Traes_6DS_C04E71D8F Traes_6DS_C2282AFF4 Traes_6DS_C2A3E8C51 Traes_6DS_C34AC534E Traes_6DS_C3A6999AE Traes_6DS_C4C3994CE Traes_6DS_C552E63B3
Traes_6DS_C59B6322F Traes_6DS_C5E0F4E60 Traes_6DS_C6B122880 Traes_6DS_C6B1E3EE7 Traes_6DS_C99E36CB9 Traes_6DS_C9D764516 Traes_6DS_CBB6D49F6 Traes_6DS_CDCAD6797 Traes_6DS_CE6130A3F Traes_6DS_CE6D61971 Traes_6DS_D089CF11B Traes_6DS_D0D64D36D Traes_6DS_D6045860A Traes_6DS_D6045860A1 Traes_6DS_D85643C5A Traes_6DS_DA9D61A4E Traes_6DS_DABE8C075 Traes_6DS_DB325C573 Traes_6DS_DD234B116 Traes_6DS_DD3FC46E9 Traes_6DS_DD7B2465A Traes_6DS_DE1CB8EFB Traes_6DS_DE865EA6D Traes_6DS_DF3D82D2B Traes_6DS_DF702DB91
Traes_6DS_DFD77F306 Traes_6DS_E0A326AEE Traes_6DS_E109E2B11 Traes_6DS_E3AB67D23 Traes_6DS_E49D00771 Traes_6DS_E4D84B00E Traes_6DS_E72E5DE3F Traes_6DS_E897797AF Traes_6DS_EB476DA75 Traes_6DS_EC682031E Traes_6DS_ED3E8A7A7 Traes_6DS_EDAFC791D1 Traes_6DS_EEB8BBB6B Traes_6DS_EFEBC476A Traes_6DS_F0E6629F5 Traes_6DS_F0FC6A475 Traes_6DS_F10588D28 Traes_6DS_F23A0A25E Traes_6DS_F27ABC4B6 Traes_6DS_F3F6B85C2 Traes_6DS_F526753F6 Traes_6DS_F552896E4 Traes_6DS_F61A12118 Traes_6DS_F645BCBAF Traes_6DS_F6D0C7D5E
Traes_6DS_F765D4B5E Traes_6DS_F92B11C41 Traes_6DS_FA1F082FC Traes_6DS_FA34AF3A7 Traes_6DS_FA56386F3 Traes_6DS_FAE4B0C72 Traes_6DS_FC4D5F8FF Traes_6DS_FC592871B Traes_6DS_FCE374FA9 Traes_6DS_FD90D1145 Traes_7AL_003D25202 Traes_7AL_013624ECB Traes_7AL_017D12BD4 Traes_7AL_01C8BD51A Traes_7AL_04753421E Traes_7AL_05AC81CDF Traes_7AL_06B7D556A Traes_7AL_071BD4025 Traes_7AL_076CFDA60 Traes_7AL_084DA3BA8 Traes_7AL_085BDBA1B Traes_7AL_087706730 Traes_7AL_0969B1A46 Traes_7AL_09A36AAE41 Traes_7AL_0AD4A7A87
Traes_7AL_0BBC39590 Traes_7AL_0BCF482E8 Traes_7AL_0C1A06009 Traes_7AL_0E9D7C1C8 Traes_7AL_0F3FF2D5C Traes_7AL_0F704586B Traes_7AL_10CDA1C0B Traes_7AL_10D2723DC Traes_7AL_11A1B8B40 Traes_7AL_12B79D25B Traes_7AL_135A51CF5 Traes_7AL_148233785 Traes_7AL_1577D17EF Traes_7AL_158E31A67 Traes_7AL_1744001DB Traes_7AL_1784D5698 Traes_7AL_179C3E9CE Traes_7AL_17DFF1FE8 Traes_7AL_17EF1FF01 Traes_7AL_18F7A4930 Traes_7AL_1C76E543C Traes_7AL_1C7BD24FB Traes_7AL_1D1A5DBBC Traes_7AL_1D58F8C34 Traes_7AL_1D98FDA9A
Traes_7AL_1E05409F8 Traes_7AL_1E62CBC95 Traes_7AL_1EB36DF4F Traes_7AL_1F05FB37E Traes_7AL_21E2FB0A2 Traes_7AL_22324A52C1 Traes_7AL_226028C17 Traes_7AL_2279551BA Traes_7AL_22CDB6A0F Traes_7AL_234802A80 Traes_7AL_2407A760E Traes_7AL_2433E45D7 Traes_7AL_262C70465 Traes_7AL_279D89820 Traes_7AL_28E45C82A Traes_7AL_28EBEFB2F Traes_7AL_29CA73682 Traes_7AL_29FDD0019 Traes_7AL_2A96412C6 Traes_7AL_2BCBDDF8C Traes_7AL_2D58BCFF8 Traes_7AL_2D85286A1 Traes_7AL_33337F310 Traes_7AL_348B82B18 Traes_7AL_351579C24
Traes_7AL_35165D4BE Traes_7AL_352A9438C Traes_7AL_3A7F35B26 Traes_7AL_3D82BF484 Traes_7AL_3EBEF985E Traes_7AL_3FCCB8565 Traes_7AL_40260C234 Traes_7AL_419B8BD2B Traes_7AL_42231E70D Traes_7AL_435AA3217 Traes_7AL_439BD4406 Traes_7AL_43C7643F7 Traes_7AL_43DF29D85 Traes_7AL_45DF41500 Traes_7AL_45DF415001 Traes_7AL_462A8AD8D Traes_7AL_469B2EE88 Traes_7AL_47204607A Traes_7AL_4762C9E19 Traes_7AL_48612DFF5 Traes_7AL_49FCA115B Traes_7AL_4A518CDE1 Traes_7AL_4CA0D045E Traes_7AL_4E68C2154 Traes_7AL_50C6E1770
Traes_7AL_51559BC2B Traes_7AL_518330B7E Traes_7AL_5320E59A6 Traes_7AL_539D1AF6C Traes_7AL_53D418420 Traes_7AL_568959636 Traes_7AL_57E2DD702 Traes_7AL_58429010B Traes_7AL_58B05A8B2 Traes_7AL_5913F6DCB Traes_7AL_5AD2BD98D Traes_7AL_5C96AEC7F Traes_7AL_5D21C6368 Traes_7AL_5D302F77B Traes_7AL_5E1320A2B Traes_7AL_5E8A63964 Traes_7AL_5ECCE13C0 Traes_7AL_6101D9D76 Traes_7AL_6312C917B Traes_7AL_669D4AE47 Traes_7AL_66EE5D052 Traes_7AL_677F233CE Traes_7AL_680529DB6 Traes_7AL_6A23AD7D3 Traes_7AL_6AA5BACC7
Traes_7AL_6AEF94EAD Traes_7AL_6BDC0C3EA Traes_7AL_6CD571A59 Traes_7AL_6D1591847 Traes_7AL_6DB6A70A0 Traes_7AL_6E1780317 Traes_7AL_6ED296411 Traes_7AL_70AB72DAE Traes_7AL_711786A25 Traes_7AL_717D7F018 Traes_7AL_71F10575E Traes_7AL_72041F879 Traes_7AL_73C8ED75D Traes_7AL_73FE321EC Traes_7AL_7637B6705 Traes_7AL_764F39830 Traes_7AL_7721BC6D6 Traes_7AL_77C8E7026 Traes_7AL_77DC04250 Traes_7AL_78100D515 Traes_7AL_78692505E Traes_7AL_787769413 Traes_7AL_7B5BA5BB3 Traes_7AL_7C3AF19DC Traes_7AL_7C99238B0
Traes_7AL_7D3147707 Traes_7AL_7D38CC007 Traes_7AL_7D5C9C885 Traes_7AL_7D5C9C8851 Traes_7AL_7D5C9C8852 Traes_7AL_7D5C9C8853 Traes_7AL_7E5D9DD30 Traes_7AL_7E63310D2 Traes_7AL_82154666C Traes_7AL_82A50BB4C Traes_7AL_842775A88 Traes_7AL_84549CB3E Traes_7AL_8457AD788 Traes_7AL_84B546CFC Traes_7AL_84B546CFC1 Traes_7AL_8558ADD02 Traes_7AL_8783C1471 Traes_7AL_87BACAD2E Traes_7AL_88313D0B6 Traes_7AL_89C78D2DA Traes_7AL_8AE463992 Traes_7AL_8CDEE1219 Traes_7AL_8DB7678BC Traes_7AL_8F5339EAC Traes_7AL_8F9207D51
Traes_7AL_9026A429E Traes_7AL_9040EE6AE Traes_7AL_90BFDDFAE Traes_7AL_917E4394E Traes_7AL_9224302A9 Traes_7AL_92A80A4DC Traes_7AL_92D982462 Traes_7AL_933AEC01A Traes_7AL_94488B0FD Traes_7AL_947AC5C08 Traes_7AL_94E56D120 Traes_7AL_9519EF0FE Traes_7AL_955F54182 Traes_7AL_9578D90B1 Traes_7AL_95D178D781 Traes_7AL_96766587F Traes_7AL_96FC42415 Traes_7AL_97489B1F2 Traes_7AL_99BF58AFA Traes_7AL_9C254639D Traes_7AL_9C436A715 Traes_7AL_9C5630A4A Traes_7AL_9E16B3EFE Traes_7AL_9E204175A Traes_7AL_9E242ADA4
Traes_7AL_9E45828B0 Traes_7AL_9ED6357DA Traes_7AL_A28445E0B Traes_7AL_A392958FC Traes_7AL_A392958FC1 Traes_7AL_A435769E4 Traes_7AL_A526CA5C2 Traes_7AL_A553CD714 Traes_7AL_A647529F4 Traes_7AL_A9F7F3170 Traes_7AL_A9FD754D6 Traes_7AL_AA86F8235 Traes_7AL_AC9F84679 Traes_7AL_ACAC47D88 Traes_7AL_ADAC59D80 Traes_7AL_ADBB39E9C Traes_7AL_AEBB933C5 Traes_7AL_AEC178775 Traes_7AL_AF1AA9D9E Traes_7AL_B000BC0DD Traes_7AL_B0D69806F Traes_7AL_B17CA28E3 Traes_7AL_B1E569AA8 Traes_7AL_B2419B703 Traes_7AL_B3119AFE5
Traes_7AL_B3856EBB0 Traes_7AL_B39135D55 Traes_7AL_B3B78EE36 Traes_7AL_B4A64C6EB Traes_7AL_B58112C48 Traes_7AL_B6B3EFAC6 Traes_7AL_B71276E0A Traes_7AL_B7810831E Traes_7AL_B88F6A3D3 Traes_7AL_B9461A6A5 Traes_7AL_BBBA81A74 Traes_7AL_BC27C19D9 Traes_7AL_BC824A3C3 Traes_7AL_BD1D7F02E Traes_7AL_BF6FD97DA Traes_7AL_C0609756B Traes_7AL_C08A98357 Traes_7AL_C0D018B9D Traes_7AL_C0DB55E98 Traes_7AL_C2517ED5B Traes_7AL_C43151DC4 Traes_7AL_C727B92D1 Traes_7AL_C817A0712 Traes_7AL_C8548A225 Traes_7AL_CA0186AF1
Traes_7AL_CDA956087 Traes_7AL_CE97E8985 Traes_7AL_CF1B77832 Traes_7AL_D0189D4F6 Traes_7AL_D0FABA768 Traes_7AL_D1DB1B9EE Traes_7AL_D43BFF01D Traes_7AL_D7686F2CF Traes_7AL_D88450A3C Traes_7AL_D8899E7E8 Traes_7AL_D93FC054C Traes_7AL_D93FEFFA4 Traes_7AL_D94EE789C Traes_7AL_DB7086A74 Traes_7AL_DB8C89873 Traes_7AL_DD88BE142 Traes_7AL_DD8BF58F7 Traes_7AL_DE19C3E97 Traes_7AL_DE742B153 Traes_7AL_DE759149B Traes_7AL_DE76CB46D Traes_7AL_DF3D82D2B Traes_7AL_DF3D82D2B1 Traes_7AL_DF44499A6 Traes_7AL_DF5F14B2B
Traes_7AL_DFB988FBA Traes_7AL_E22C75A0B Traes_7AL_E26BF5CB1 Traes_7AL_E5C2A90B0 Traes_7AL_E6076B3D1 Traes_7AL_E8A4B5B84 Traes_7AL_E8BAC14A3 Traes_7AL_E977998C3 Traes_7AL_E981255F4 Traes_7AL_EAA637F04 Traes_7AL_EC45CD21D Traes_7AL_EC97E207A Traes_7AL_ED205638C Traes_7AL_ED4188A20 Traes_7AL_EDA7F10C4 Traes_7AL_EE4B3FBC7 Traes_7AL_EEB8BBB6B Traes_7AL_EEC1D665F Traes_7AL_EFD897AFC Traes_7AL_F0A57C0C2 Traes_7AL_F36D340F4 Traes_7AL_F3DE370E2 Traes_7AL_F445E67BB Traes_7AL_F4DEB83A8 Traes_7AL_F60FF74CA
Traes_7AL_F67D8339A Traes_7AL_F959F4117 Traes_7AL_F9E72D016 Traes_7AL_FAF0D3449 Traes_7AL_FB86BD67D Traes_7AL_FB9CA62EC Traes_7AL_FC4D5F8FF Traes_7AL_FDE2EA258 Traes_7AL_FEC46E9BC Traes_7AL_FF543C058 Traes_7AL_FF70DC7CF Traes_7AL_FFD2F60A3 Traes_7AS_001AE9A93 Traes_7AS_012634EF9 Traes_7AS_0385BB755 Traes_7AS_043A1271C Traes_7AS_067BEC7B5 Traes_7AS_0689E792C Traes_7AS_069A1FA77 Traes_7AS_074D242E21 Traes_7AS_07948E1ED Traes_7AS_07A5CF8FF Traes_7AS_090BA704D Traes_7AS_0BC3F8257 Traes_7AS_0C70395CB
Traes_7AS_0EE9940971 Traes_7AS_0F15B8F76 Traes_7AS_0F250EED1 Traes_7AS_102D16639 Traes_7AS_117ECD341 Traes_7AS_11B7FB5D4 Traes_7AS_11F504340 Traes_7AS_1380D4B05 Traes_7AS_13C425260 Traes_7AS_147156DB5 Traes_7AS_148233785 Traes_7AS_1624A43D1 Traes_7AS_16709EA77 Traes_7AS_16B095466 Traes_7AS_16B0954661 Traes_7AS_17039715B Traes_7AS_179B74AF3 Traes_7AS_1802A98AD Traes_7AS_1839BE651 Traes_7AS_184BC3D8D Traes_7AS_1909B0592 Traes_7AS_1B18871EB Traes_7AS_1C7F06427 Traes_7AS_1C89ABBED Traes_7AS_1D7F57FB9
Traes_7AS_1FB7140CE Traes_7AS_1FF425026 Traes_7AS_21A6B2E11 Traes_7AS_21CEEB652 Traes_7AS_2240F6F53 Traes_7AS_229528CC1 Traes_7AS_2526F2242 Traes_7AS_262C70465 Traes_7AS_26799428C Traes_7AS_26CAC27FF Traes_7AS_2753F0FDD Traes_7AS_2BB950094 Traes_7AS_2BF2F495C Traes_7AS_2D1970A51 Traes_7AS_2E48862D3 Traes_7AS_310351041 Traes_7AS_360247894 Traes_7AS_3682E0AF7 Traes_7AS_368D71F99 Traes_7AS_375BA0ECA Traes_7AS_3985EF8D4 Traes_7AS_3B8CB5283 Traes_7AS_3B90EEDA9 Traes_7AS_3BAA88E9E Traes_7AS_3C1208141
Traes_7AS_3CB33B322 Traes_7AS_3EF3641D1 Traes_7AS_3F398FC29 Traes_7AS_40217426D Traes_7AS_426822443 Traes_7AS_4386E1623 Traes_7AS_4398BCC4D Traes_7AS_43C7643F7 Traes_7AS_44B1D65E6 Traes_7AS_472B6D985 Traes_7AS_486DFA7A6 Traes_7AS_4A7B4523E Traes_7AS_4D0A6A5A0 Traes_7AS_503B57D77 Traes_7AS_516D78F25 Traes_7AS_52BFFC72F Traes_7AS_53205DD8F Traes_7AS_5320E59A6 Traes_7AS_5444B5338 Traes_7AS_55DBE8588 Traes_7AS_5683D85E8 Traes_7AS_572FECBF1 Traes_7AS_582E3076D Traes_7AS_587090D93 Traes_7AS_58D9DD5B4
Traes_7AS_59A2103D7 Traes_7AS_5A393AF17 Traes_7AS_5A60767E6 Traes_7AS_5A60767E61 Traes_7AS_5AA8F2F37 Traes_7AS_5CFE3BEBC Traes_7AS_5D463EC96 Traes_7AS_5D70E133C Traes_7AS_5D7B54EB9 Traes_7AS_5E5DB8DA4 Traes_7AS_5FDC41351 Traes_7AS_603EB3733 Traes_7AS_60F755E22 Traes_7AS_61CBE720C Traes_7AS_631C3D862 Traes_7AS_6333B8C9B Traes_7AS_6398221B7 Traes_7AS_6418628B9 Traes_7AS_643102EBE Traes_7AS_65CEFA8DD Traes_7AS_69B4D2085 Traes_7AS_6A4480EE7 Traes_7AS_6BB29FB77 Traes_7AS_6BEA5CC4A Traes_7AS_6C7117175

Regulon: Traes_2BL_EBA73F94F targets
